Pathway: Vancomycin resistance - Fusobacterium hominis
KEGG pathway fho01502
Organism: Fusobacterium hominis (Prokaryotes > Bacteria > Fusobacteriota > Fusobacterium)
Genes are placed on KEGG's reference pathway by orthology. The organism may not use every step.
Class: Human Diseases > Drug resistance: antimicrobial

Genes
  H9Q81_08175: D-alanine--D-alanine ligase [K01921; EC 6.3.2.4]
  alr (H9Q81_00595): alanine racemase [K01775; EC 5.1.1.1]
  H9Q81_02425: alanine racemase [K01775; EC 5.1.1.1]
  H9Q81_08145: UDP-N-acetylmuramoyl-tripeptide--D-alanyl-D-alanine ligase [K01929; EC 6.3.2.10]
  mraY (H9Q81_08150): phospho-N-acetylmuramoyl-pentapeptide-transferase [K01000; EC 2.7.8.13]
  murG (H9Q81_08160): undecaprenyldiphospho-muramoylpentapeptide beta-N-acetylglucosaminyltransferase [K02563; EC 2.4.1.227]
